Biotin biosynthesis in Streptomyces asoensis

Class: Cofactor biosynthesis. Proteins placed by automatic annotation (unreviewed entries).

Sub-pathway: 7,8-diaminononanoate from 8-amino-7-oxononanoate (SAM route)
Step 1 of 1: adenosylmethionine--8-amino-7-oxononanoate transaminase (EC 2.6.1.62). Genes: bioA (G9272_08170, A0A6M4X3D1)
  (8S)-8-amino-7-oxononanoate + S-adenosyl-L-methionine = S-adenosyl-4-methylsulfanyl-2-oxobutanoate + (7R,8S)-7,8-diammoniononanoate [RHEA:16861]

Sub-pathway: biotin from 7,8-diaminononanoate
Step 1 of 2: dethiobiotin synthase (EC 6.3.3.3). Genes: bioD (G9272_08175, A0A6M4XF72)
  (7R,8S)-7,8-diammoniononanoate + CO2 + ATP = (4R,5S)-dethiobiotin + ADP + phosphate + 3 H(+) [RHEA:15805]
Step 2 of 2: biotin synthase (EC 2.8.1.6). Genes: bioB (G9272_08165, A0A6M4WV87)
  (4R,5S)-dethiobiotin + (sulfur carrier)-SH + 2 reduced [2Fe-2S]-[ferredoxin] + 2 S-adenosyl-L-methionine = (sulfur carrier)-H + biotin + 2 5'-deoxyadenosine + 2 L-methionine + 2 oxidized [2Fe-2S]-[ferredoxin] [RHEA:22060]
